# Oxidative phosphorylation - Staphylococcus shinii
KEGG pathway spsd00190
Organism: Staphylococcus shinii (Prokaryotes > Bacteria > Bacilli > Staphylococcus)
Derived from the reference map by orthology, which does not show that the pathway is active here.
Only part of this genome's gene assignments is listed here.
Class: Metabolism > Energy metabolism

Reactions
- Succinate + Quinone => Fumarate + Hydroquinone. Quinone + Succinate <=> Hydroquinone + Fumarate (R02164, EC 1.3.5.1). Catalysed by succinate dehydrogenase flavoprotein subunit: sdhA (JMB28_08965); succinate dehydrogenase iron-sulfur subunit: sdhB (JMB28_08960); succinate dehydrogenase cytochrome b subunit: JMB28_08970.

Other genes on the map
- JMB28_09255: cytochrome ubiquinol oxidase subunit I [K00425; EC 7.1.1.7]
- JMB28_09250: cytochrome d ubiquinol oxidase subunit II [K00426; EC 7.1.1.7]
- JMB28_02820: RNA degradosome polyphosphate kinase [K00937; EC 2.7.4.1]
- atpB (JMB28_04590): F-type H+-transporting ATPase subunit a [K02108]
- atpE (JMB28_04595): F-type H+-transporting ATPase subunit c [K02110]
- JMB28_04610: F0F1 ATP synthase subunit alpha [K02111; EC 7.1.2.2, 7.2.2.1]
- atpD (JMB28_04620): F0F1 ATP synthase subunit beta [K02112; EC 7.1.2.2, 7.2.2.1]
- JMB28_09090: protoheme IX farnesyltransferase [K02257; EC 2.5.1.141]
- JMB28_09095: heme A synthase [K02259; EC 1.17.99.9]
- qoxA (JMB28_09380): cytochrome aa3 quinol oxidase subunit II [K02826; EC 7.1.1.5]
- qoxB (JMB28_09385): cytochrome aa3 quinol oxidase subunit I [K02827; EC 7.1.1.5]
- qoxC (JMB28_09390): cytochrome aa3 quinol oxidase subunit III [K02828; EC 7.1.1.5]
- qoxD (JMB28_09395): cytochrome aa3 quinol oxidase subunit IV [K02829; EC 7.1.1.5]
- JMB28_09945: NAD(P)/FAD-dependent oxidoreductase [K03885; EC 1.6.5.9]
- JMB28_09960: NAD(P)/FAD-dependent oxidoreductase [K03885; EC 1.6.5.9]
- JMB28_05075: manganese-dependent inorganic pyrophosphatase [K15986; EC 3.6.1.1]

Modules complete in this genome
- Cytochrome aa3-600 menaquinol oxidase (M00416)
- F-type ATPase, prokaryotes and chloroplasts (M00157)
